L-cysteine biosynthesis in Paraburkholderia ribeironis

Class: Amino-acid biosynthesis. Proteins placed by automatic annotation (unreviewed entries).

Sub-pathway: L-cysteine from L-serine
Step 2 of 2: cysteine synthase (EC 2.5.1.47). Genes: cysM (BN2475_250051, A0A1N7RYM7)
  O-acetyl-L-serine + hydrogen sulfide = L-cysteine + acetate [RHEA:14829]
